Oxidative phosphorylation - Pseudogemmobacter blasticus
KEGG pathway rbl00190
Organism: Pseudogemmobacter blasticus (Prokaryotes > Bacteria > Alphaproteobacteria > Pseudogemmobacter)
Projected from a reference pathway through KEGG orthologs, so not all of it need apply to this organism.
Class: Metabolism > Energy metabolism

Reactions:
* Succinate + Quinone => Fumarate + Hydroquinone. Quinone + Succinate <=> Hydroquinone + Fumarate (R02164, EC 1.3.5.1). Catalysed by succinate dehydrogenase flavoprotein subunit: B6K69_07595; succinate dehydrogenase iron-sulfur subunit: B6K69_07575; succinate dehydrogenase cytochrome b subunit: B6K69_07605; succinate dehydrogenase membrane anchor subunit: B6K69_07600.
* Ubiquinone + NADH + H+ => Ubiquinol + NAD+. Ubiquinone + NADH + H+ + 4 H+ <=> Ubiquinol + NAD+ + 4 H+ (R11945, EC 7.1.1.2). Catalysed by NADH-quinone oxidoreductase subunit A: B6K69_00415, B6K69_13545; NADH-quinone oxidoreductase subunit B: B6K69_00420, B6K69_13540; NADH-quinone oxidoreductase subunit C: B6K69_00425; NADH-quinone oxidoreductase subunit D: B6K69_00430; NADH-quinone oxidoreductase subunit E: B6K69_00435, B6K69_13530; NADH-quinone oxidoreductase subunit F: B6K69_00450, B6K69_13525; NADH-quinone oxidoreductase subunit G: B6K69_00465, B6K69_13520; NADH-quinone oxidoreductase subunit H: B6K69_00475, B6K69_13515; NADH-quinone oxidoreductase subunit I: B6K69_00480, B6K69_13510; NADH-quinone oxidoreductase subunit J: B6K69_00490, B6K69_13505; NADH-quinone oxidoreductase subunit K: B6K69_00495, B6K69_13500; NADH-quinone oxidoreductase subunit L: B6K69_00505, B6K69_13495; NADH-quinone oxidoreductase subunit M: B6K69_00510, B6K69_13490; NADH-quinone oxidoreductase subunit N: B6K69_00515, B6K69_13485; NADH-quinone oxidoreductase subunit C/D: B6K69_13535.

Other genes on the map:
* B6K69_09890: ubiquinol-cytochrome c reductase iron-sulfur subunit [K00411; EC 7.1.1.8]
* B6K69_09885: cytochrome b [K00412]
* B6K69_09880: cytochrome c1 [K00413]
* B6K69_05380: protoheme IX farnesyltransferase [K02257; EC 2.5.1.141]
* B6K69_05365: cytochrome c oxidase subunit 3 [K02276; EC 7.1.1.9]
* B6K69_16840: cytochrome c oxidase subunit I [K02274; EC 7.1.1.9]
* B6K69_05385: cytochrome c oxidase subunit II [K02275; EC 7.1.1.9]
* B6K69_05370: cytochrome c oxidase assembly protein [K02258]
* B6K69_15660: heme A synthase [K02259; EC 1.17.99.9]
* B6K69_08245: cytochrome-c oxidase, cbb3-type subunit I [K00404; EC 7.1.1.9]
* B6K69_08240: cytochrome-c oxidase, cbb3-type subunit II [K00405]
* B6K69_08235: cbb3-type cytochrome C oxidase subunit 3 [K00407]
* B6K69_08230: cytochrome-c oxidase, cbb3-type subunit III [K00406]
* B6K69_03545: hypothetical protein [K08738]
* B6K69_08295: cytochrome c family protein [K08738]
* B6K69_09415: cytochrome C [K08738]
* B6K69_16845: cytochrome C [K08738]
* B6K69_14540: F0F1 ATP synthase subunit alpha [K02111; EC 7.1.2.2, 7.2.2.1]
* B6K69_14555: F0F1 ATP synthase subunit beta [K02112; EC 7.1.2.2, 7.2.2.1]
* B6K69_14545: F0F1 ATP synthase subunit gamma [K02115]
* B6K69_14535: F0F1 ATP synthase subunit delta [K02113]
* B6K69_14560: ATP synthase F1 subunit epsilon [K02114]
* B6K69_13805: F0F1 ATP synthase subunit A [K02108]
* B6K69_13815: ATP F0F1 synthase subunit B' [K02109]
* B6K69_13820: ATP F0F1 synthase subunit B [K02109]
* B6K69_13810: F0F1 ATP synthase subunit C [K02110]
* B6K69_14615: manganese-dependent inorganic pyrophosphatase [K15986; EC 3.6.1.1]
* B6K69_16510: RNA degradosome polyphosphate kinase [K00937; EC 2.7.4.1]
* B6K69_01500: polyphosphate kinase 2 [K22468; EC 2.7.4.34]
* B6K69_16600: polyphosphate kinase 2 [K22468; EC 2.7.4.34]

Modules complete in this genome:
* Cytochrome c oxidase, cbb3-type (M00156)
* NADH:quinone oxidoreductase, prokaryotes (M00144)
* Succinate dehydrogenase, prokaryotes (M00149)
* Cytochrome bc1 complex respiratory unit (M00151)
* Cytochrome c oxidase, prokaryotes (M00155)
* F-type ATPase, prokaryotes and chloroplasts (M00157)
